Pathway: DNA replication - Phocaeicola coprophilus
KEGG pathway pcop03030
Organism: Phocaeicola coprophilus (Prokaryotes > Bacteria > Bacteroidota > Phocaeicola)
The steps and any description are KEGG's general ones. This genome's genes are matched to them by orthology.
Class: Genetic Information Processing > Replication and repair

A complex network of interacting proteins and enzymes is required for DNA replication. Generally, DNA replication follows a multistep enzymatic pathway. At the DNA replication fork, a DNA helicase (DnaB or MCM complex) precedes the DNA synthetic machinery and unwinds the duplex parental DNA in cooperation with the SSB or RPA. On the leading strand, replication occurs continuously in a 5 to 3 direction, whereas on the lagging strand, DNA replication occurs discontinuously by synthesis and joining of short Okazaki fragments. In prokaryotes, the leading strand replication apparatus consists of a DNA polymerase (pol III core), a sliding clamp (beta), and a clamp loader (gamma delta complex). The DNA primase (DnaG) is needed to form RNA primers. Normally, during replication of the lagging-strand DNA template, an RNA primer is removed either by an RNase H or by the 5 to 3 exonuclease activity of DNA pol I, and the DNA ligase joins the Okazaki fragments. In eukaryotes, three DNA polymerases (alpha, delta, and epsilon) have been identified. DNA primase forms a permanent complex with DNA polymerase alpha. PCNA and RFC function as a clamp and a clamp loader. FEN 1 and RNase H1 remove the RNA from the Okazaki fragments and DNA ligase I joins the DNA.

## Genes
  I6J50_05200: hypothetical protein [K02342; EC 2.7.7.7]
  I6J50_07930: 3'-5' exonuclease [K02342; EC 2.7.7.7]
  I6J50_08150: ribonuclease H-like domain-containing protein [K02342; EC 2.7.7.7]
  dnaE (I6J50_17415): DNA polymerase III subunit alpha [K02337; EC 2.7.7.7]
  I6J50_01640: DNA polymerase III subunit gamma/tau [K02343; EC 2.7.7.7]
  holB (I6J50_12710): DNA polymerase III subunit delta' [K02341; EC 2.7.7.7]
  holA (I6J50_06340): DNA polymerase III subunit delta [K02340; EC 2.7.7.7]
  dnaN (I6J50_08145): DNA polymerase III subunit beta [K02338; EC 2.7.7.7]
  dnaB (I6J50_03960): replicative DNA helicase [K02314; EC 5.6.2.3]
  I6J50_17195: DNA primase [K02316; EC 2.7.7.101]
  I6J50_02350: single-stranded DNA-binding protein [K03111]
  ssb (I6J50_02470): single-stranded DNA-binding protein [K03111]
  I6J50_10675: single-stranded DNA-binding protein [K03111]
  I6J50_14345: ribonuclease H family protein [K03469; EC 3.1.26.4]
  I6J50_15680: ribonuclease H [K03469; EC 3.1.26.4]
  I6J50_16665: ribonuclease HII [K03470; EC 3.1.26.4]
  polA (I6J50_14560): DNA polymerase I [K02335; EC 2.7.7.7]
  ligA (I6J50_06315): NAD-dependent DNA ligase LigA [K01972; EC 6.5.1.2]
